Protoporphyrin-IX biosynthesis in Nitrosomonas eutropha C91

Class: Porphyrin-containing compound metabolism. Proteins placed by automatic annotation (unreviewed entries).

Sub-pathway: coproporphyrinogen-III from 5-aminolevulinate
Step 1 of 4: porphobilinogen synthase (EC 4.2.1.24). Genes: Neut_0235 (Q0AJF2)
  2 5-aminolevulinate = porphobilinogen + 2 H2O + H(+) [RHEA:24064]
Step 2 of 4: hydroxymethylbilane synthase (EC 2.5.1.61). Genes: hemC (Neut_1037, Q0AH89)
  4 porphobilinogen + H2O = hydroxymethylbilane + 4 NH4(+) [RHEA:13185]
Step 3 of 4: uroporphyrinogen-III synthase (EC 4.2.1.75). Genes: Neut_1038 (Q0AH88)
  hydroxymethylbilane = uroporphyrinogen III + H2O [RHEA:18965]

Sub-pathway: protoporphyrin-IX from protoporphyrinogen-IX
Step 1 of 1. Genes: Neut_0943 (Q0AHH9)
  protoporphyrinogen IX + 3 A = protoporphyrin IX + 3 AH2 [RHEA:62000]
